Phaseic acid biosynthesis

Organism: Aegilops umbellulata
Source: Plant Reactome R-AUM-1119609; GO: phaseic acid biosynthetic process (GO:0010379)

Inferred computationally, by protein orthology, from the curated rice pathway; names of forms and residue numbers follow that pathway's proteins.

Parent pathway: Secondary metabolism

Steps:

1. (+)-abscisic acid 8'-hydroxylase
Reaction: ABA + NADPH + H+ + O2 -> 8'-hydroxyabscisate + NADP+ + H2O
Compartment: cytosol
Enzyme or catalyst: (+)-abscisic acid 8'-hydroxylase, (+)-abscisic acid 8'-hydroxylase activity (EC 1.14.14.137)
Where:
  ABA = (+)-abscisate
  (+)-abscisic acid 8'-hydroxylase = any of AeUmb.TA1851.r1.4UG0014590, AeUmb.TA1851.r1.5UG0024650

Genes (2): AeUmb.TA1851.r1.4UG0014590, AeUmb.TA1851.r1.5UG0024650